Organism: Bradyrhizobium niftali. Proteins placed by automatic annotation (unreviewed entries).

Sub-pathway: GDP-L-fucose from GDP-alpha-D-mannose
Step 2 of 2: GDP-L-fucose synthase (EC 1.1.1.271). Genes: fcl (E4K65_44390, A0A4Y9L048), fcl (E4K65_40500, A0A4Y9LAS8)
  GDP-beta-L-fucose + NADP(+) = GDP-4-dehydro-alpha-D-rhamnose + NADPH + H(+) [RHEA:18885]

Pathway: GDP-L-fucose biosynthesis via de novo pathway (nucleotide-sugar biosynthesis) in Bradyrhizobium niftali.
